Organism: Solanum lycopersicum
Source: MapMan bin assignment (MapMan store resource 539)

Genes assigned to this bin (12):
Solyc00g500168, Solyc00g500237, Solyc00g500346, Solyc00g500357, Solyc03g013380, Solyc04g049250, Solyc05g023960, Solyc05g023970, Solyc10g062060, Solyc10g062070, Solyc12g035750, yp_009430459.1

MapMan bin: Protein translocation > mitochondrion > inner mitochondrion membrane Tat translocation system > component mtTatC
Identifier: 23.2.6.3
Parent bin: Protein translocation > mitochondrion > inner mitochondrion membrane Tat translocation system
